One subsystem of ecModel_batch_improved (Yeast-Species-GEMs, ec_Lachancea_thermotolerans_GEM), a genome-scale metabolic model of Lachancea thermotolerans: 87 reactions and 29 genes.

reaction | equation | compartment | EC | gene rule | PMID
ATPase, cytosolic | ATP [cytoplasm] + H2O [cytoplasm] => ADP [cytoplasm] + H+ [extracellular] + phosphate [cytoplasm] | several | 3.6.1.5, 3.6.3.6 | C5DJ36_LACTC | -
carbamoyl-phosphate synthase (glutamine-hydrolysing) | 2 ATP + bicarbonate + H2O + L-glutamine => 2 ADP + carbamoyl phosphate + 2 H+ + L-glutamate + phosphate | cytoplasm | 2.1.3.2, 6.3.5.5 | (C5DKM3_LACTC and C5E3N8_LACTC) or (C5DH54_LACTC and C5E3N8_LACTC) | -
aspartate carbamoyltransferase | carbamoyl phosphate + L-aspartate => H+ + N-carbamoyl-L-aspartate + phosphate | cytoplasm | 2.1.3.2, 6.3.5.5 | C5DKM3_LACTC or C5DH54_LACTC | -
dihydroorotase (reversible) | H+ + N-carbamoyl-L-aspartate => (S)-dihydroorotate + H2O | cytoplasm | 3.5.2.3 | C5DFI8_LACTC | -
dihydroorotase | (S)-dihydroorotate + H2O => H+ + N-carbamoyl-L-aspartate | cytoplasm | 3.5.2.3 | C5DFI8_LACTC | -
dihydoorotic acid dehydrogenase (No1) | (S)-dihydroorotate + fumarate + 3.268e-05 prot_C5DJY4 => orotate + succinate | cytoplasm | - | C5DJY4_LACTC | -
orotate phosphoribosyltransferase (reversible) | orotate + PRPP => diphosphate + orotidine 5'-(dihydrogen phosphate) | cytoplasm | 2.4.2.10 | C5DDV7_LACTC | -
orotate phosphoribosyltransferase | diphosphate + orotidine 5'-(dihydrogen phosphate) => orotate + PRPP | cytoplasm | 2.4.2.10 | C5DDV7_LACTC | -
uracil phosphoribosyltransferase | PRPP + uracil => diphosphate + UMP | cytoplasm | 2.4.2.9 | C5DCU6_LACTC | -
UMP kinase (No1) | ATP + UMP + 1.4775e-06 prot_C5DDF2 => ADP + UDP | cytoplasm | - | C5DDF2_LACTC | -
orotidine-5'-phosphate decarboxylase (No1) | H+ + orotidine 5'-(dihydrogen phosphate) + 4.8733e-07 prot_C5E3J8 => CO2 + UMP | cytoplasm | - | C5E3J8_LACTC | -
cytosine deaminase | cytosine + H+ + H2O => ammonium + uracil | cytoplasm | 3.5.4.1 | C5DIU6_LACTC | -
nucleoside diphosphatase | ADP + H2O => AMP + H+ + phosphate | cytoplasm | 3.6.1.5 | C5DJ36_LACTC | -
nucleoside diphosphatase | GDP + H2O => GMP + H+ + phosphate | cytoplasm | 3.6.1.5 | C5DJ36_LACTC | -
nucleoside diphosphatase | H2O + UDP => H+ + phosphate + UMP | cytoplasm | 3.6.1.5 | C5DJ36_LACTC | -
nucleoside triphosphatase | GTP + H2O => GDP + H+ + phosphate | cytoplasm | 3.6.1.5 | C5DGL7_LACTC or C5DG14_LACTC or C5DCH2_LACTC or C5DJ36_LACTC | -
cytidine deaminase (No1) | cytidine + H+ + H2O + 9.3478e-05 prot_C5DKZ0 => ammonium + uridine | cytoplasm | - | C5DKZ0_LACTC | -
uridine hydrolase | H2O + uridine => D-ribose + uracil | cytoplasm | 3.2.2.3 | C5DLR5_LACTC | -
uridine kinase (ATP:uridine) (arm) | ATP + uridine => pmet_r_1077 | cytoplasm | - | C5DEC1_LACTC or C5DBW8_LACTC | -
uridine kinase (ATP:uridine) (No1) | pmet_r_1077 + 8.6806e-05 prot_C5DEC1 => ADP + H+ + UMP | cytoplasm | - | C5DEC1_LACTC | -
uridine kinase (ATP:uridine) (No2) | 8.6806e-05 prot_C5DBW8 + pmet_r_1077 => ADP + H+ + UMP | cytoplasm | - | C5DBW8_LACTC | -
uridine kinase (GTP:uridine) (arm) | GTP + uridine => pmet_r_1078 | cytoplasm | - | C5DEC1_LACTC or C5DBW8_LACTC | -
uridine kinase (GTP:uridine) (No1) | 8.6806e-05 prot_C5DEC1 + pmet_r_1078 => GDP + H+ + UMP | cytoplasm | - | C5DEC1_LACTC | -
uridine kinase (GTP:uridine) (No2) | 8.6806e-05 prot_C5DBW8 + pmet_r_1078 => GDP + H+ + UMP | cytoplasm | - | C5DBW8_LACTC | -
cytidine kinase (GTP) (No1) | cytidine + GTP + 8.6806e-05 prot_C5DBW8 => CMP + GDP + H+ | cytoplasm | - | C5DBW8_LACTC | -
deoxycytidine deaminase (No1) | deoxycytidine + H+ + H2O + 9.3478e-05 prot_C5DKZ0 => 2'-deoxyuridine + ammonium | cytoplasm | - | C5DKZ0_LACTC | -
nucleoside diphosphate kinase (No1) | ATP + GDP + 1.3323e-07 prot_C5DCL3 => ADP + GTP | cytoplasm | - | C5DCL3_LACTC | -
nucleoside-diphosphate kinase (ATP:UDP) (No1) | ATP + UDP + 1.3323e-07 prot_C5DCL3 => ADP + UTP | cytoplasm | - | C5DCL3_LACTC | -
nucleoside triphosphatase | H2O + UTP => H+ + phosphate + UDP | cytoplasm | 3.6.1.5 | C5DJ36_LACTC | -
CTP synthase (glutamine) (No1) | ATP + H2O + L-glutamine + UTP + 4.5687e-05 prot_C5DH74 => ADP + CTP + 2 H+ + L-glutamate + phosphate | cytoplasm | - | C5DH74_LACTC | -
nucleoside triphosphatase | CTP + H2O => CDP + H+ + phosphate | cytoplasm | 3.6.1.5 | C5DJ36_LACTC | -
nucleoside diphosphatase | CDP + H2O => CMP + H+ + phosphate | cytoplasm | 3.6.1.5 | C5DJ36_LACTC | -
nucleoside diphosphate kinase (No1) | ATP + CDP + 1.3323e-07 prot_C5DCL3 => ADP + CTP | cytoplasm | - | C5DCL3_LACTC | -
ribonucleotide reductase (arm) | CDP + TRX1 => pmet_r_0976 | cytoplasm | - | C5DEU8_LACTC or C5DCL1_LACTC or C5DBR1_LACTC | -
ribonucleotide reductase (No1) | 0.00095785 prot_C5DEU8 + pmet_r_0976 => dCDP + H2O + TRX1 disulphide | cytoplasm | - | C5DEU8_LACTC | -
nucleoside diphosphate kinase (No1) | ATP + dCDP + 1.3323e-07 prot_C5DCL3 => ADP + dCTP | cytoplasm | - | C5DCL3_LACTC | -
dCTP deaminase | dCTP + H+ + H2O => ammonium + dUTP | cytoplasm | 3.5.4.12 | C5DCY3_LACTC | -
nucleoside diphosphate kinase (reversible) (No1) | ADP + dUTP + 2.0886e-05 prot_C5DCL3 => ATP + dUDP | cytoplasm | - | C5DCL3_LACTC | -
nucleoside diphosphate kinase (No1) | ATP + dUDP + 1.3323e-07 prot_C5DCL3 => ADP + dUTP | cytoplasm | - | C5DCL3_LACTC | -
ribonucleotide reductase (No2) | 0.00095785 prot_C5DCL1 + pmet_r_0976 => dCDP + H2O + TRX1 disulphide | cytoplasm | - | C5DCL1_LACTC | -
ribonucleotide reductase (No3) | 0.00095785 prot_C5DBR1 + pmet_r_0976 => dCDP + H2O + TRX1 disulphide | cytoplasm | - | C5DBR1_LACTC | -
CTP synthase (NH3) (No1) | ammonium + ATP + UTP + 4.5687e-05 prot_C5DH74 => ADP + CTP + 2 H+ + phosphate | cytoplasm | - | C5DH74_LACTC | -
purine-nucleoside phosphorylase (No1) | nicotinamide ribose + phosphate + 4.9603e-06 prot_C5DCI5 + 4.9603e-06 prot_C5DLR5 + 4.9603e-06 prot_C5E222 => alpha-D-ribose 1-phosphate(2-) + H+ + nicotinamide | cytoplasm | - | C5DLR5_LACTC and C5DCI5_LACTC and C5E222_LACTC | -
guanosine phosphorylase (reversible) (No1) | alpha-D-ribose 1-phosphate(2-) + guanine + 1.7581e-06 prot_C5E222 => guanosine + phosphate | cytoplasm | - | C5E222_LACTC | -
guanosine phosphorylase (No1) | guanosine + phosphate + 4.7081e-06 prot_C5E222 => alpha-D-ribose 1-phosphate(2-) + guanine | cytoplasm | - | C5E222_LACTC | -
inosine phosphorylase (reversible) (No1) | alpha-D-ribose 1-phosphate(2-) + hypoxanthine + 2.1872e-06 prot_C5E222 => inosine + phosphate | cytoplasm | - | C5E222_LACTC | -
inosine phosphorylase (No1) | inosine + phosphate + 2.3343e-06 prot_C5E222 => alpha-D-ribose 1-phosphate(2-) + hypoxanthine | cytoplasm | - | C5E222_LACTC | -
ribonucleotide reductase (arm) | ADP + TRX1 => pmet_r_0974 | cytoplasm | - | C5DEU8_LACTC or C5DCL1_LACTC or C5DBR1_LACTC | -
ribonucleotide reductase (No1) | pmet_r_0974 + 0.00095785 prot_C5DEU8 => dADP + H2O + TRX1 disulphide | cytoplasm | - | C5DEU8_LACTC | -
nucleoside diphosphate kinase (No1) | ATP + dADP + 1.3323e-07 prot_C5DCL3 => ADP + dATP | cytoplasm | - | C5DCL3_LACTC | -
ribonucleotide reductase (No2) | pmet_r_0974 + 0.00095785 prot_C5DCL1 => dADP + H2O + TRX1 disulphide | cytoplasm | - | C5DCL1_LACTC | -
ribonucleotide reductase (No3) | pmet_r_0974 + 0.00095785 prot_C5DBR1 => dADP + H2O + TRX1 disulphide | cytoplasm | - | C5DBR1_LACTC | -
ribonucleotide reductase (arm) | ADP + TRX1 => pmet_r_0975 | nucleus | - | C5DEU8_LACTC or C5DCL1_LACTC or C5DBR1_LACTC | -
ribonucleotide reductase (No1) | 0.00095785 prot_C5DEU8 [cytoplasm] + pmet_r_0975 [nucleus] => dADP [nucleus] + H2O [nucleus] + TRX1 disulphide [nucleus] | several | - | C5DEU8_LACTC | -
ribonucleotide reductase (No2) | 0.00095785 prot_C5DCL1 [cytoplasm] + pmet_r_0975 [nucleus] => dADP [nucleus] + H2O [nucleus] + TRX1 disulphide [nucleus] | several | - | C5DCL1_LACTC | -
ribonucleotide reductase (No3) | 0.00095785 prot_C5DBR1 [cytoplasm] + pmet_r_0975 [nucleus] => dADP [nucleus] + H2O [nucleus] + TRX1 disulphide [nucleus] | several | - | C5DBR1_LACTC | -
ribonucleotide reductase (arm) | CDP + TRX1 => pmet_r_0977 | nucleus | - | C5DEU8_LACTC or C5DCL1_LACTC or C5DBR1_LACTC | -
ribonucleotide reductase (No1) | 0.00095785 prot_C5DEU8 [cytoplasm] + pmet_r_0977 [nucleus] => dCDP [nucleus] + H2O [nucleus] + TRX1 disulphide [nucleus] | several | - | C5DEU8_LACTC | -
ribonucleotide reductase (No2) | 0.00095785 prot_C5DCL1 [cytoplasm] + pmet_r_0977 [nucleus] => dCDP [nucleus] + H2O [nucleus] + TRX1 disulphide [nucleus] | several | - | C5DCL1_LACTC | -
ribonucleotide reductase (No3) | 0.00095785 prot_C5DBR1 [cytoplasm] + pmet_r_0977 [nucleus] => dCDP [nucleus] + H2O [nucleus] + TRX1 disulphide [nucleus] | several | - | C5DBR1_LACTC | -
ribonucleotide reductase (arm) | GDP + TRX1 => pmet_r_0978 | cytoplasm | - | C5DEU8_LACTC or C5DCL1_LACTC or C5DBR1_LACTC | -
ribonucleotide reductase (No1) | 0.00095785 prot_C5DEU8 + pmet_r_0978 => dGDP + H2O + TRX1 disulphide | cytoplasm | - | C5DEU8_LACTC | -
nucleoside diphosphate kinase (No1) | ATP + dGDP + 1.3323e-07 prot_C5DCL3 => ADP + dGTP | cytoplasm | - | C5DCL3_LACTC | -
ribonucleotide reductase (No2) | 0.00095785 prot_C5DCL1 + pmet_r_0978 => dGDP + H2O + TRX1 disulphide | cytoplasm | - | C5DCL1_LACTC | -
ribonucleotide reductase (No3) | 0.00095785 prot_C5DBR1 + pmet_r_0978 => dGDP + H2O + TRX1 disulphide | cytoplasm | - | C5DBR1_LACTC | -
ribonucleotide reductase (arm) | GDP + TRX1 => pmet_r_0979 | nucleus | - | C5DEU8_LACTC or C5DCL1_LACTC or C5DBR1_LACTC | -
ribonucleotide reductase (No1) | 0.00095785 prot_C5DEU8 [cytoplasm] + pmet_r_0979 [nucleus] => dGDP [nucleus] + H2O [nucleus] + TRX1 disulphide [nucleus] | several | - | C5DEU8_LACTC | -
ribonucleotide reductase (No2) | 0.00095785 prot_C5DCL1 [cytoplasm] + pmet_r_0979 [nucleus] => dGDP [nucleus] + H2O [nucleus] + TRX1 disulphide [nucleus] | several | - | C5DCL1_LACTC | -
ribonucleotide reductase (No3) | 0.00095785 prot_C5DBR1 [cytoplasm] + pmet_r_0979 [nucleus] => dGDP [nucleus] + H2O [nucleus] + TRX1 disulphide [nucleus] | several | - | C5DBR1_LACTC | -
UMP kinase (No1) | ATP [nucleus] + UMP [nucleus] + 1.4775e-06 prot_C5DDF2 [cytoplasm] => ADP [nucleus] + UDP [nucleus] | several | - | C5DDF2_LACTC | -
uridylate kinase (dUMP) (No1) | ATP [nucleus] + dUMP [nucleus] + 4.7893e-05 prot_C5DDF2 [cytoplasm] => ADP [nucleus] + dUDP [nucleus] | several | - | C5DDF2_LACTC | -
dCMP deaminase | dCMP + H+ + H2O => ammonium + dUMP | cytoplasm | 3.5.4.12 | C5DCY3_LACTC | -
thymidylate synthase | 5,10-methylenetetrahydrofolate + dUMP => dihydrofolic acid + dTMP | cytoplasm | 2.1.1.45 | C5DJN5_LACTC | -
dTMP kinase | ATP + dTMP => ADP + dTDP | cytoplasm | 2.7.4.9 | C5DDP8_LACTC | -
nucleoside diphosphate kinase (No1) | ATP + dTDP + 2.0886e-05 prot_C5DCL3 => ADP + dTTP | cytoplasm | - | C5DCL3_LACTC | -
dCMP deaminase (reversible) | ammonium + dUMP => dCMP + H+ + H2O | cytoplasm | 3.5.4.12 | C5DCY3_LACTC | -
uridylate kinase (dUMP) (No1) | ATP + dUMP + 4.7893e-05 prot_C5DDF2 => ADP + dUDP | cytoplasm | - | C5DDF2_LACTC | -
L-allo-threonine dehydrogenase | L-allothreonine + NADP(+) => H+ + L-2-amino-3-oxobutanoate + NADPH | cytoplasm | 1.1.1.381 | C5DF83_LACTC | -
L-allo-threonine dehydrogenase (reversible) | H+ + L-2-amino-3-oxobutanoate + NADPH => L-allothreonine + NADP(+) | cytoplasm | 1.1.1.381 | C5DF83_LACTC | -
L-serine dehydrogenase | L-serine + NADP(+) => H+ + L-alpha-formylglycine + NADPH | cytoplasm | 1.1.1.381 | C5DF83_LACTC | -
nucleoside diphosphatase | H2O + IDP => H+ + IMP + phosphate | cytoplasm | 3.6.1.5 | C5DJ36_LACTC | -
nucleoside triphosphatase | H2O + ITP => H+ + IDP + phosphate | cytoplasm | 3.6.1.5 | C5DJ36_LACTC | -
nucleoside diphosphate kinase (No1) | ATP + IDP + 1.3323e-07 prot_C5DCL3 => ADP + ITP | cytoplasm | - | C5DCL3_LACTC | -
nucleoside diphosphate kinase (No1) | ATP + dIDP + 1.3323e-07 prot_C5DCL3 => ADP + dITP | cytoplasm | - | C5DCL3_LACTC | -
nucleoside diphosphate kinase (reversible) (No1) | ADP + dITP + 2.0886e-05 prot_C5DCL3 => ATP + dIDP | cytoplasm | - | C5DCL3_LACTC | -
guanosine phosphorylase (No1) | guanosine [mitochondrion] + phosphate [mitochondrion] + 4.7081e-06 prot_C5E222 [cytoplasm] => alpha-D-ribose 1-phosphate(2-) [mitochondrion] + guanine [mitochondrion] | several | - | C5E222_LACTC | -
guanosine phosphorylase (reversible) (No1) | alpha-D-ribose 1-phosphate(2-) [mitochondrion] + guanine [mitochondrion] + 1.7581e-06 prot_C5E222 [cytoplasm] => guanosine [mitochondrion] + phosphate [mitochondrion] | several | - | C5E222_LACTC | -

Subsystem: Pyrimidine metabolism